A KEGG organism pathway
Organism: Buceros rhinoceros silvestris (rhinoceros hornbill) (Eukaryotes > Animals > Birds > other Telluraves)
The steps and any description are KEGG's general ones. This genome's genes are matched to them by orthology.

Reaction sequence 1:
1) Pyruvate + Thiamin diphosphate => 2-(alpha-Hydroxyethyl)thiamine diphosphate. Pyruvate + Thiamin diphosphate <=> 2-(alpha-Hydroxyethyl)thiamine diphosphate + CO2 (R00014, EC 1.2.4.1). Catalysed by pyruvate dehydrogenase E1 component subunit alpha: PDHA1 (104499371); pyruvate dehydrogenase E1 component subunit beta: PDHB (104494521).
2) 2-(alpha-Hydroxyethyl)thiamine diphosphate + Enzyme N6-(lipoyl)lysine <=> [Dihydrolipoyllysine-residue acetyltransferase] S-acetyldihydrolipoyllysine + Thiamin diphosphate (R03270, EC 1.2.4.1). Catalysed by pyruvate dehydrogenase E1 component subunit alpha: PDHA1; pyruvate dehydrogenase E1 component subunit beta: PDHB.
3) [Dihydrolipoyllysine-residue acetyltransferase] S-acetyldihydrolipoyllysine <=> Acetyl-CoA + Enzyme N6-(dihydrolipoyl)lysine. Acetyl-CoA + Enzyme N6-(dihydrolipoyl)lysine <=> CoA + [Dihydrolipoyllysine-residue acetyltransferase] S-acetyldihydrolipoyllysine (R02569, EC 2.3.1.12). Catalysed by pyruvate dehydrogenase E2 component (dihydrolipoyllysine-residue acetyltransferase): DLAT (104488144).
Alternative to steps 1-3: Pyruvate => Acetyl-CoA. Pyruvate + CoA + NAD+ <=> Acetyl-CoA + CO2 + NADH + H+ (R00209, EC 1.2.1.104). Catalysed by pyruvate dehydrogenase E1 component subunit alpha: PDHA1; pyruvate dehydrogenase E1 component subunit beta: PDHB; dihydrolipoyl dehydrogenase: DLD (104491300); pyruvate dehydrogenase E2 component (dihydrolipoyllysine-residue acetyltransferase): DLAT.
4) Enzyme N6-(dihydrolipoyl)lysine <=> Enzyme N6-(lipoyl)lysine. Enzyme N6-(dihydrolipoyl)lysine + NAD+ <=> Enzyme N6-(lipoyl)lysine + NADH + H+ (R07618, EC 1.8.1.4). Catalysed by dihydrolipoyl dehydrogenase: DLD.

Reaction sequence 2 (genes listed for only part of it):
1) Acetyl-CoA + Oxaloacetate <=> Citrate. Reaction R00351. No gene is listed for this step.
2) Citrate <=> Isocitrate. Citrate <=> cis-Aconitate + H2O (R01325, EC 4.2.1.3). Catalysed by aconitate hydratase: ACO1 (104494916), ACO2 (104500104). Then: Isocitrate <=> cis-Aconitate + H2O (R01900, EC 4.2.1.3). Catalysed by aconitate hydratase: ACO1, ACO2. Alternatively: Citrate <=> Isocitrate (R01324, EC 4.2.1.3). Catalysed by aconitate hydratase: ACO1, ACO2.
3) Isocitrate => 2-Oxoglutarate. Isocitrate + NADP+ <=> Oxalosuccinate + NADPH + H+ (R01899, EC 1.1.1.42). Catalysed by isocitrate dehydrogenase: IDH1 (104492062). Then: Oxalosuccinate <=> 2-Oxoglutarate + CO2 (R00268, EC 1.1.1.42). Catalysed by isocitrate dehydrogenase: IDH1. Alternatively: Isocitrate + NADP+ <=> 2-Oxoglutarate + CO2 + NADPH + H+ (R00267, EC 1.1.1.42). Catalysed by isocitrate dehydrogenase: IDH1. Alternatively: Isocitrate + NAD+ <=> 2-Oxoglutarate + CO2 + NADH + H+ (R00709, EC 1.1.1.41). Catalysed by isocitrate dehydrogenase (NAD+): IDH3A (104488171).
4) 2-Oxoglutarate + Enzyme N6-(lipoyl)lysine => [Dihydrolipoyllysine-residue succinyltransferase] S-succinyldihydrolipoyllysine. 2-Oxoglutarate + Thiamin diphosphate <=> 3-Carboxy-1-hydroxypropyl-ThPP + CO2 (R00621, EC 1.2.4.2). Catalysed by 2-oxoglutarate dehydrogenase E1 component: OGDHL (104497818). Then: 3-Carboxy-1-hydroxypropyl-ThPP + Enzyme N6-(lipoyl)lysine <=> [Dihydrolipoyllysine-residue succinyltransferase] S-succinyldihydrolipoyllysine + Thiamin diphosphate (R03316, EC 1.2.4.2). Catalysed by 2-oxoglutarate dehydrogenase E1 component: OGDHL. Alternatively: 2-Oxoglutarate + Enzyme N6-(lipoyl)lysine <=> [Dihydrolipoyllysine-residue succinyltransferase] S-succinyldihydrolipoyllysine + CO2 (R01700, EC 1.2.4.2). Catalysed by 2-oxoglutarate dehydrogenase E1 component: OGDHL.
5) [Dihydrolipoyllysine-residue succinyltransferase] S-succinyldihydrolipoyllysine <=> Succinyl-CoA + Enzyme N6-(dihydrolipoyl)lysine. Succinyl-CoA + Enzyme N6-(dihydrolipoyl)lysine <=> CoA + [Dihydrolipoyllysine-residue succinyltransferase] S-succinyldihydrolipoyllysine (R02570, EC 2.3.1.61). Catalysed by 2-oxoglutarate dehydrogenase E2 component (dihydrolipoamide succinyltransferase): DLST (104501893).
6) Enzyme N6-(dihydrolipoyl)lysine <=> Enzyme N6-(lipoyl)lysine. Reaction R07618 (DLD), as in step 4 of reaction sequence 1.
7) Succinyl-CoA <=> Succinate. GTP + Succinate + CoA <=> GDP + Orthophosphate + Succinyl-CoA (R00432, EC 6.2.1.4). Catalysed by succinyl-CoA synthetase alpha subunit: SUCLG1 (104488220); succinyl-CoA synthetase beta subunit: SUCLG2 (104489337), SUCLA2 (104501214). Alternatively: ITP + Succinate + CoA <=> IDP + Orthophosphate + Succinyl-CoA (R00727, EC 6.2.1.4). Catalysed by succinyl-CoA synthetase alpha subunit: SUCLG1; succinyl-CoA synthetase beta subunit: SUCLG2, SUCLA2.
8) Succinate <=> Fumarate. Quinone + Succinate <=> Hydroquinone + Fumarate (R02164, EC 1.3.5.1). Catalysed by succinate dehydrogenase (ubiquinone) flavoprotein subunit: SDHA (104488080); succinate dehydrogenase (ubiquinone) iron-sulfur subunit: SDHB (104497496); succinate dehydrogenase (ubiquinone) membrane anchor subunit: SDHD (104496435).
9) Fumarate <=> (S)-Malate. (S)-Malate <=> Fumarate + H2O (R01082, EC 4.2.1.2). Catalysed by fumarate hydratase, class II: FH (104492326).
10) (S)-Malate <=> Oxaloacetate. (S)-Malate + NAD+ <=> Oxaloacetate + NADH + H+ (R00342, EC 1.1.1.37). Catalysed by malate dehydrogenase: MDH1 (104502220); malate dehydrogenase: MDH2 (104492651).

Further reactions:
Acetyl-CoA + Oxaloacetate <=> Citrate. ATP + Citrate + CoA <=> ADP + Orthophosphate + Acetyl-CoA + Oxaloacetate (R00352, EC 2.3.3.8). Catalysed by ATP citrate (pro-S)-lyase: ACLY (104499649).
Oxaloacetate => Phosphoenolpyruvate. GTP + Oxaloacetate <=> GDP + Phosphoenolpyruvate + CO2 (R00431, EC 4.1.1.32). Catalysed by phosphoenolpyruvate carboxykinase (GTP): PCK1 (104494515).
Oxaloacetate => Phosphoenolpyruvate. ITP + Oxaloacetate <=> IDP + Phosphoenolpyruvate + CO2 (R00726, EC 4.1.1.32). Catalysed by phosphoenolpyruvate carboxykinase (GTP): PCK1.

Other genes on the map:
PDHX (104491559): pyruvate dehydrogenase protein X component, mitochondrial [K13997]

This pathway is Citrate cycle (TCA cycle) - Buceros rhinoceros silvestris (rhinoceros hornbill).
KEGG pathway brhi00020
Class: Metabolism > Carbohydrate metabolism

The citrate cycle (TCA cycle, Krebs cycle) is an important aerobic pathway for the final steps of the oxidation of carbohydrates and fatty acids. The cycle starts with acetyl-CoA, the activated form of acetate, derived from glycolysis and pyruvate oxidation for carbohydrates and from beta oxidation of fatty acids. The two-carbon acetyl group in acetyl-CoA is transferred to the four-carbon compound of oxaloacetate to form the six-carbon compound of citrate. In a series of reactions two carbons in citrate are oxidized to CO2 and the reaction pathway supplies NADH for use in the oxidative phosphorylation and other metabolic processes. The pathway also supplies important precursor metabolites including 2-oxoglutarate. At the end of the cycle the remaining four-carbon part is transformed back to oxaloacetate. According to the genome sequence data, many organisms seem to lack genes for the full cycle, but contain genes for specific segments.

Modules complete in this genome:
Gluconeogenesis, oxaloacetate => fructose-6P (M00003)
Pyruvate oxidation, pyruvate => acetyl-CoA (M00307)
